Organism: Desulfoglaeba alkanexedens ALDC. Proteins placed by automatic annotation (unreviewed entries).

Sub-pathway: thiamine phosphate from 4-amino-2-methyl-5-diphosphomethylpyrimidine and 4-methyl-5-(2-phosphoethyl)-thiazole
Step 1 of 1: thiamine phosphate synthase (EC 2.5.1.3). Genes: thiE (FDQ92_10275, A0A4P8L5Z1)
  2-[(2R,5Z)-2-carboxy-4-methylthiazol-5(2H)-ylidene]ethyl phosphate + 4-amino-2-methyl-5-(diphosphooxymethyl)pyrimidine + 2 H(+) = thiamine phosphate + CO2 + diphosphate [RHEA:47844]
  4-methyl-5-(2-phosphooxyethyl)-thiazole + 4-amino-2-methyl-5-(diphosphooxymethyl)pyrimidine + H(+) = thiamine phosphate + diphosphate [RHEA:22328]
  2-(2-carboxy-4-methylthiazol-5-yl)ethyl phosphate + 4-amino-2-methyl-5-(diphosphooxymethyl)pyrimidine + 2 H(+) = thiamine phosphate + CO2 + diphosphate [RHEA:47848]

Sub-pathway: thiamine diphosphate from thiamine phosphate
Step 1 of 1: thiamine-phosphate kinase (EC 2.7.4.16). Genes: thiL (FDQ92_10280, A0A4P8L3I4)
  thiamine phosphate + ATP = thiamine diphosphate + ADP [RHEA:15913]

Not placed at a step:
Member: sulfide-dependent adenosine diphosphate thiazole synthase (EC 2.4.2.59). Genes: thi4 (FDQ92_03460, A0A4P8L0R8)
  hydrogen sulfide + glycine + NAD(+) = ADP-5-ethyl-4-methylthiazole-2-carboxylate + nicotinamide + 3 H2O + H(+) [RHEA:55704]
Other members. Genes: thiD (FDQ92_10285, A0A4P8L3I8)

Pathway: thiamine diphosphate biosynthesis (cofactor biosynthesis) in Desulfoglaeba alkanexedens ALDC.
